7,8-dihydroneopterin triphosphate biosynthesis in Thermomonospora umbrina

Class: Cofactor biosynthesis. Proteins placed by automatic annotation (unreviewed entries).

Sub-pathway: 7,8-dihydroneopterin triphosphate from GTP
Step 1 of 1: GTP cyclohydrolase I (EC 3.5.4.16). Genes: folE (DFJ69_4879, A0A3D9SUB1), folE (DFJ69_3415, A0A3D9SY64)
  GTP + H2O = 7,8-dihydroneopterin 3'-triphosphate + formate + H(+) [RHEA:17473]
